Pathway: Polycomb repressive complex - Chaetura pelagica (chimney swift)
KEGG pathway cpea03083
Organism: Chaetura pelagica (chimney swift) (Eukaryotes > Animals > Birds > other Neoaves)
Derived from the reference map by orthology, which does not show that the pathway is active here.
Class: Genetic Information Processing > Chromosome

Genes
- EZH1 (104385652): histone-lysine N-methyltransferase EZH1 [K17451; EC 2.1.1.356]
- EZH2 (104392172): histone-lysine N-methyltransferase EZH2 isoform X1 [K11430; EC 2.1.1.356]
- EED (104393093): polycomb protein EED [K11462]
- SUZ12 (104393297): polycomb protein SUZ12 [K11463]
- RBBP4 (104391306): histone-binding protein RBBP4 [K10752]
- RBBP7 (104385391): histone-binding protein RBBP7 [K11659]
- MTF2 (104396748): metal-response element-binding transcription factor 2 isoform X1 [K11485]
- PHF19 (104389886): LOW QUALITY PROTEIN: PHD finger protein 19 [K11486]
- 104388434: uncharacterized protein C17orf96 homolog [K26259]
- 104390940: LOW QUALITY PROTEIN: uncharacterized protein C10orf12 homolog [K26260]
- LCOR (104390865): ligand-dependent corepressor [K26260]
- AEBP2 (104393447): zinc finger protein AEBP2 [K17452]
- JARID2 (104391620): LOW QUALITY PROTEIN: protein Jumonji [K11478]
- BAP1 (104387135): ubiquitin carboxyl-terminal hydrolase BAP1 [K08588; EC 3.4.19.12]
- ASXL1 (104385521): putative Polycomb group protein ASXL1 [K11471]
- ASXL3 (104396916): putative Polycomb group protein ASXL3 [K11471]
- ASXL2 (104392768): putative Polycomb group protein ASXL2 [K11471]
- OGT (104388232): UDP-N-acetylglucosamine--peptide N-acetylglucosaminyltransferase 110 kDa subunit [K09667; EC 2.4.1.255]
- YY1 (104389076): transcriptional repressor protein YY1 [K09201]
- MBD5 (104395847): LOW QUALITY PROTEIN: methyl-CpG-binding domain protein 5 [K23219]
- FOXK1 (104385277): forkhead box protein K1 [K09404]
- FOXK2 (104397269): forkhead box protein K2 [K09404]
- RNF2 (104388918): E3 ubiquitin-protein ligase RING2 [K10695; EC 2.3.2.27]
- PCGF2 (104388436): polycomb group RING finger protein 2 [K11460]
- 104397085: polycomb complex protein BMI-1 [K11459]
- CBX2 (104398545): chromobox protein homolog 2 [K11451]
- CBX4 (104398543): E3 SUMO-protein ligase CBX4 [K11452; EC 2.3.2.-]
- CBX7 (104394823): chromobox protein homolog 7 [K11454]
- CBX8 (104398544): chromobox protein homolog 8 [K11455]
- PHC1 (104393486): polyhomeotic-like protein 1 [K11456]
- PHC3 (104396776): polyhomeotic-like protein 3 [K11458]
- SCML2 (104385374): sex comb on midleg-like protein 2 [K11465]
- SCMH1 (104395032): polycomb protein SCMH1 [K11461]
- SFMBT1 (104398484): scm-like with four MBT domains protein 1 [K26269]
- UBE2D1 (104387620): ubiquitin-conjugating enzyme E2 D1 [K06689; EC 2.3.2.23]
- UBE2D2 (104398231): ubiquitin-conjugating enzyme E2 D2 [K06689; EC 2.3.2.23]
- UBE2D3 (104393651): ubiquitin-conjugating enzyme E2 D3 isoform X1 [K06689; EC 2.3.2.23]
- USP45 (104396474): ubiquitin carboxyl-terminal hydrolase 45 [K11844; EC 3.4.19.12]
- USP16 (104392416): ubiquitin carboxyl-terminal hydrolase 16 isoform X1 [K11844; EC 3.4.19.12]
- RYBP (104388073): LOW QUALITY PROTEIN: RING1 and YY1-binding protein [K11469]
- YAF2 (104396437): YY1-associated factor 2 [K11468]
- PCGF1 (104395704): polycomb group RING finger protein 1 [K11487]
- KDM2B (104389417): lysine-specific demethylase 2B [K10276; EC 1.14.11.27]
- KDM2A (104386422): lysine-specific demethylase 2A [K10276; EC 1.14.11.27]
- BCOR (104388453): BCL-6 corepressor isoform X1 [K23215]
- BCORL1 (104393941): LOW QUALITY PROTEIN: BCL-6 corepressor-like protein 1 [K26199]
- SKP1 (104386829): S-phase kinase-associated protein 1 [K03094]
- USP7 (104386834): ubiquitin carboxyl-terminal hydrolase 7 [K11838; EC 3.4.19.12]
- PCGF3 (104394223): polycomb group RING finger protein 3 [K11488]
- 104384783: polycomb group RING finger protein 3-like [K11488]
- PCGF5 (104390829): polycomb group RING finger protein 5 [K11489]
- AUTS2 (104390066): autism susceptibility gene 2 protein [K23214]
- FBRSL1 (104388729): fibrosin-1-like protein [K26254]
- DCAF7 (104398044): DDB1- and CUL4-associated factor 7 [K11805]
- TEX10 (104385209): testis-expressed sequence 10 protein isoform X1 [K14827]
- CREBBP (104386837): LOW QUALITY PROTEIN: CREB-binding protein [K04498; EC 2.3.1.48]
- EP300 (104387577): LOW QUALITY PROTEIN: histone acetyltransferase p300 [K04498; EC 2.3.1.48]
- PCGF6 (104390886): polycomb group RING finger protein 6 [K11470]
- E2F6 (104392320): transcription factor E2F6 [K09390]
- TFDP1 (104388969): transcription factor Dp-1 isoform X1 [K04683]
- MGA (104390435): MAX gene-associated protein [K23399]
- L3MBTL3 (104390042): lethal(3)malignant brain tumor-like protein 3 [K24387]
- L3MBTL1 (104390662): lethal(3)malignant brain tumor-like protein 1 [K24387]
- L3MBTL2 (104387597): lethal(3)malignant brain tumor-like protein 2 [K24387]
- 104398164: lethal(3)malignant brain tumor-like protein 3 [K24387]
- CBX3 (104397573): chromobox protein homolog 3 isoform X1 [K11586]
- WDR5 (104389812): WD repeat-containing protein 5 [K14963]
- HDAC1 (104391298): histone deacetylase 1 [K06067; EC 3.5.1.98]
- HDAC2 (104398295): histone deacetylase 2 [K06067; EC 3.5.1.98]
